Organism: Flavobacterium sufflavum. Proteins placed by automatic annotation (unreviewed entries).

Other members. Genes: fahA (EOD40_08460, A0A3S2V4P9)

Pathway: L-phenylalanine degradation (amino-acid degradation) in Flavobacterium sufflavum.
